# Terpenoid backbone biosynthesis - Ignavibacterium album
KEGG pathway ial00900
Organism: Ignavibacterium album (Prokaryotes > Bacteria > Ignavibacteriota > Ignavibacterium)
Genes are placed on KEGG's reference pathway by orthology. The organism may not use every step.
Class: Metabolism > Metabolism of terpenoids and polyketides

C10-C20 isoprenoid biosynthesis, bacteria (module M00364, complete in this genome)
1. Dimethylallyl diphosphate + Isopentenyl diphosphate => Geranyl diphosphate. Dimethylallyl diphosphate + Isopentenyl diphosphate <=> Diphosphate + Geranyl diphosphate (R01658, EC 2.5.1.1). Catalysed by geranylgeranyl diphosphate synthase, type II: IALB_1732.
2. Geranyl diphosphate + Isopentenyl diphosphate => trans,trans-Farnesyl diphosphate. Geranyl diphosphate + Isopentenyl diphosphate <=> Diphosphate + trans,trans-Farnesyl diphosphate (R02003, EC 2.5.1.10). Catalysed by geranylgeranyl diphosphate synthase, type II: IALB_1732.
3. trans,trans-Farnesyl diphosphate + Isopentenyl diphosphate => Geranylgeranyl diphosphate. trans,trans-Farnesyl diphosphate + Isopentenyl diphosphate <=> Diphosphate + Geranylgeranyl diphosphate (R02061, EC 2.5.1.29). Catalysed by geranylgeranyl diphosphate synthase, type II: IALB_1732.

C5 isoprenoid biosynthesis, non-mevalonate pathway (module M00096, partly present)
1. D-Glyceraldehyde 3-phosphate + Pyruvate <=> 1-Deoxy-D-xylulose 5-phosphate. Pyruvate + D-Glyceraldehyde 3-phosphate <=> 1-Deoxy-D-xylulose 5-phosphate + CO2 (R05636, EC 2.2.1.7). Catalysed by 1-deoxy-D-xylulose-5-phosphate synthase: dxs (IALB_2134).
2. 1-Deoxy-D-xylulose 5-phosphate => 2-C-Methyl-D-erythritol 4-phosphate. 2-C-Methyl-D-erythritol 4-phosphate + NADP+ <=> 1-Deoxy-D-xylulose 5-phosphate + NADPH + H+ (R05688, EC 1.1.1.267). Catalysed by 1-deoxy-D-xylulose-5-phosphate reductoisomerase: dxr (IALB_0310).
3. 2-C-Methyl-D-erythritol 4-phosphate => 4-(Cytidine 5'-diphospho)-2-C-methyl-D-erythritol. Reaction R05633. No gene is listed for this step.
4. 4-(Cytidine 5'-diphospho)-2-C-methyl-D-erythritol => 2-Phospho-4-(cytidine 5'-diphospho)-2-C-methyl-D-erythritol. 4-(Cytidine 5'-diphospho)-2-C-methyl-D-erythritol + ATP <=> 2-Phospho-4-(cytidine 5'-diphospho)-2-C-methyl-D-erythritol + ADP (R05634, EC 2.7.1.148). Catalysed by 4-diphosphocytidyl-2-C-methyl-D-erythritol kinase: ispE (IALB_1525).
5. 2-Phospho-4-(cytidine 5'-diphospho)-2-C-methyl-D-erythritol => 2-C-Methyl-D-erythritol 2,4-cyclodiphosphate. 2-Phospho-4-(cytidine 5'-diphospho)-2-C-methyl-D-erythritol <=> 2-C-Methyl-D-erythritol 2,4-cyclodiphosphate + CMP (R05637, EC 4.6.1.12). Catalysed by 2-C-methyl-D-erythritol 2,4-cyclodiphosphate synthase: ispF (IALB_2262).
6. 2-C-Methyl-D-erythritol 2,4-cyclodiphosphate => 1-Hydroxy-2-methyl-2-butenyl 4-diphosphate. 2-C-Methyl-D-erythritol 2,4-cyclodiphosphate + 2 Reduced ferredoxin <=> 1-Hydroxy-2-methyl-2-butenyl 4-diphosphate + H2O + 2 Oxidized ferredoxin (R08689, EC 1.17.7.1). Catalysed by (E)-4-hydroxy-3-methylbut-2-enyl-diphosphate synthase: ispG (IALB_0322). Alternatively: 1-Hydroxy-2-methyl-2-butenyl 4-diphosphate + H2O + Oxidized flavodoxin <=> 2-C-Methyl-D-erythritol 2,4-cyclodiphosphate + Reduced flavodoxin (R10859, EC 1.17.7.3). Catalysed by (E)-4-hydroxy-3-methylbut-2-enyl-diphosphate synthase: ispG.
7. 1-Hydroxy-2-methyl-2-butenyl 4-diphosphate => Isopentenyl diphosphate. 1-Hydroxy-2-methyl-2-butenyl 4-diphosphate + 2 Reduced ferredoxin + 2 H+ <=> Isopentenyl diphosphate + 2 Oxidized ferredoxin + H2O (R05884, EC 1.17.7.4). Catalysed by 4-hydroxy-3-methylbut-2-en-1-yl diphosphate reductase: IALB_0408.
8. Isopentenyl diphosphate <=> Dimethylallyl diphosphate (R01123, EC 5.3.3.2). Catalysed by isopentenyl-diphosphate Delta-isomerase: IALB_1733.

Further reactions
* Acetyl-CoA <=> Acetoacetyl-CoA. 2 Acetyl-CoA <=> CoA + Acetoacetyl-CoA (R00238, EC 2.3.1.9). Catalysed by acetyl-CoA C-acetyltransferase: atoB (IALB_1572).
* 1-Hydroxy-2-methyl-2-butenyl 4-diphosphate => Dimethylallyl diphosphate. Dimethylallyl diphosphate + 2 Oxidized ferredoxin + H2O <=> 1-Hydroxy-2-methyl-2-butenyl 4-diphosphate + 2 Reduced ferredoxin + 2 H+ (R08210, EC 1.17.7.4). Catalysed by 4-hydroxy-3-methylbut-2-en-1-yl diphosphate reductase: IALB_0408.
* trans,trans-Farnesyl diphosphate => di-trans,poly-cis-Undecaprenyl diphosphate. trans,trans-Farnesyl diphosphate + 8 Isopentenyl diphosphate <=> di-trans,poly-cis-Undecaprenyl diphosphate + 8 Diphosphate (R06447, EC 2.5.1.31). Catalysed by undecaprenyl diphosphate synthase: uppS (IALB_0496).
* trans,trans-Farnesyl diphosphate => all-trans-Octaprenyl diphosphate. trans,trans-Farnesyl diphosphate + 5 Isopentenyl diphosphate <=> all-trans-Octaprenyl diphosphate + 5 Diphosphate (R09248, EC 2.5.1.90). Catalysed by octaprenyl-diphosphate synthase: ispB (IALB_1459).

Modules complete in this genome
* C10-C20 isoprenoid biosynthesis, bacteria (M00364)
